Folate biosynthesis - Lysobacter auxotrophicus
KEGG pathway laux00790
Organism: Lysobacter auxotrophicus (Prokaryotes > Bacteria > other Gammaproteobacteria > Lysobacter)
The steps and any description are KEGG's general ones. This genome's genes are matched to them by orthology.
Class: Metabolism > Metabolism of cofactors and vitamins

## Tetrahydrofolate biosynthesis, GTP => THF (module M00126, complete in this genome)
1) GTP => Formamidopyrimidine nucleoside triphosphate. GTP + H2O <=> Formamidopyrimidine nucleoside triphosphate (R00428, EC 3.5.4.16). Catalysed by GTP cyclohydrolase IA: folE (LA521A_00650); GTP cyclohydrolase IB: folE2 (LA521A_23690).
2) Formamidopyrimidine nucleoside triphosphate => 2,5-Diaminopyrimidine nucleoside triphosphate. Formamidopyrimidine nucleoside triphosphate + H2O <=> 2,5-Diaminopyrimidine nucleoside triphosphate + Formate (R05046, EC 3.5.4.16). Catalysed by GTP cyclohydrolase IA: folE; GTP cyclohydrolase IB: folE2.
3) 2,5-Diaminopyrimidine nucleoside triphosphate <=> 2,5-Diamino-6-(5'-triphosphoryl-3',4'-trihydroxy-2'-oxopentyl)-amino-4-oxopyrimidine (R05048, EC 3.5.4.16). Catalysed by GTP cyclohydrolase IA: folE; GTP cyclohydrolase IB: folE2.
4) 2,5-Diamino-6-(5'-triphosphoryl-3',4'-trihydroxy-2'-oxopentyl)-amino-4-oxopyrimidine => 7,8-Dihydroneopterin 3'-triphosphate. 7,8-Dihydroneopterin 3'-triphosphate + H2O <=> 2,5-Diamino-6-(5'-triphosphoryl-3',4'-trihydroxy-2'-oxopentyl)-amino-4-oxopyrimidine (R04639, EC 3.5.4.16). Catalysed by GTP cyclohydrolase IA: folE; GTP cyclohydrolase IB: folE2.
5) 7,8-Dihydroneopterin 3'-triphosphate => Dihydroneopterin phosphate. Reaction R04638. No gene is listed for this step.
6) Dihydroneopterin phosphate => 7,8-Dihydroneopterin. Reaction R04621. No gene is listed for this step.
* Alternative to steps 5-6: 7,8-Dihydroneopterin 3'-triphosphate => 7,8-Dihydroneopterin. 7,8-Dihydroneopterin 3'-triphosphate + 3 H2O <=> 7,8-Dihydroneopterin + 3 Orthophosphate (R04620, EC 3.1.3.1). Catalysed by alkaline phosphatase: LA521A_10500.
7) 7,8-Dihydroneopterin => 6-(Hydroxymethyl)-7,8-dihydropterin. 7,8-Dihydroneopterin <=> Glycolaldehyde + 6-(Hydroxymethyl)-7,8-dihydropterin (R03504, EC 4.1.2.25). Catalysed by 7,8-dihydroneopterin aldolase/epimerase/oxygenase: folB (LA521A_35420).
8) 6-(Hydroxymethyl)-7,8-dihydropterin => 6-Hydroxymethyl-7,8-dihydropterin diphosphate. ATP + 6-(Hydroxymethyl)-7,8-dihydropterin <=> AMP + 6-Hydroxymethyl-7,8-dihydropterin diphosphate (R03503, EC 2.7.6.3). Catalysed by 2-amino-4-hydroxy-6-hydroxymethyldihydropteridine diphosphokinase: folK (LA521A_13040), folK (LA521A_35410).
9) From the product of step 7: 6-(Hydroxymethyl)-7,8-dihydropterin => Dihydropteroate. 6-(Hydroxymethyl)-7,8-dihydropterin + 4-Aminobenzoate <=> Dihydropteroate + H2O (R03066, EC 2.5.1.15). Catalysed by dihydropteroate synthase: folP (LA521A_10850).
10) From the product of step 8: 6-Hydroxymethyl-7,8-dihydropterin diphosphate => Dihydropteroate. 6-Hydroxymethyl-7,8-dihydropterin diphosphate + 4-Aminobenzoate <=> Diphosphate + Dihydropteroate (R03067, EC 2.5.1.15). Catalysed by dihydropteroate synthase: folP.
11) Dihydropteroate => Dihydrofolate. ATP + Dihydropteroate + L-Glutamate <=> ADP + Orthophosphate + Dihydrofolate (R02237, EC 6.3.2.12, 6.3.2.17). Catalysed by dihydrofolate synthase / folylpolyglutamate synthase: folC (LA521A_10140).
12) Dihydrofolate <=> Tetrahydrofolate. Tetrahydrofolate + NAD+ <=> Dihydrofolate + NADH + H+ (R00936, EC 1.5.1.3). Catalysed by dihydrofolate reductase: LA521A_08670. Alternatively: Tetrahydrofolate + NADP+ <=> Dihydrofolate + NADPH + H+ (R00939, EC 1.5.1.3). Catalysed by dihydrofolate reductase: LA521A_08670.

## PreQ1 biosynthesis, GTP => 7-Aminomethyl-7-deazaguanine (module M00988, complete in this genome)
1) GTP => Formamidopyrimidine nucleoside triphosphate. Reaction R00428 (folE, folE2), as in step 1 of module M00126.
2) Formamidopyrimidine nucleoside triphosphate => 2,5-Diaminopyrimidine nucleoside triphosphate. Reaction R05046 (folE, folE2), as in step 2 of module M00126.
3) 2,5-Diaminopyrimidine nucleoside triphosphate => 2,5-Diamino-6-(5'-triphosphoryl-3',4'-trihydroxy-2'-oxopentyl)-amino-4-oxopyrimidine. Reaction R05048 (folE, folE2), as in step 3 of module M00126.
4) 2,5-Diamino-6-(5'-triphosphoryl-3',4'-trihydroxy-2'-oxopentyl)-amino-4-oxopyrimidine => 7,8-Dihydroneopterin 3'-triphosphate. Reaction R04639 (folE, folE2), as in step 4 of module M00126.
5) 7,8-Dihydroneopterin 3'-triphosphate => 6-Carboxy-5,6,7,8-tetrahydropterin. 7,8-Dihydroneopterin 3'-triphosphate + H2O <=> 6-Carboxy-5,6,7,8-tetrahydropterin + Acetaldehyde + Triphosphate (R09959, EC 4.1.2.50). Catalysed by 6-pyruvoyltetrahydropterin/6-carboxytetrahydropterin synthase: queD (LA521A_33710).
6) 6-Carboxy-5,6,7,8-tetrahydropterin => 7-Carboxy-7-carbaguanine. 6-Carboxy-5,6,7,8-tetrahydropterin <=> 7-Carboxy-7-carbaguanine + Ammonia (R10002, EC 4.3.99.3). Catalysed by 7-carboxy-7-deazaguanine synthase: queE (LA521A_08120).
7) 7-Carboxy-7-carbaguanine => 7-Cyano-7-carbaguanine. 2 ATP + Ammonia + 7-Carboxy-7-carbaguanine <=> 2 AMP + 2 Diphosphate + 7-Cyano-7-carbaguanine (R09978, EC 6.3.4.20). Catalysed by 7-cyano-7-deazaguanine synthase: queC (LA521A_08130).
8) 7-Cyano-7-carbaguanine => 7-Aminomethyl-7-carbaguanine. 7-Aminomethyl-7-carbaguanine + 2 NADP+ <=> 7-Cyano-7-carbaguanine + 2 NADPH + 2 H+ (R07605, EC 1.7.1.13). Catalysed by 7-cyano-7-deazaguanine reductase: queF (LA521A_36810).

## Molybdenum cofactor biosynthesis, GTP => molybdenum cofactor (module M00880, complete in this genome)
1) GTP => (8S)-3',8-Cyclo-7,8-dihydroguanosine 5'-triphosphate. GTP + S-Adenosyl-L-methionine + Reduced acceptor <=> (8S)-3',8-Cyclo-7,8-dihydroguanosine 5'-triphosphate + 5'-Deoxyadenosine + L-Methionine + Acceptor (R09394, EC 4.1.99.22). Catalysed by GTP 3',8-cyclase: moaA (LA521A_24620).
2) (8S)-3',8-Cyclo-7,8-dihydroguanosine 5'-triphosphate => Precursor Z. (8S)-3',8-Cyclo-7,8-dihydroguanosine 5'-triphosphate + H2O <=> Precursor Z + Diphosphate (R11372, EC 4.6.1.17). Catalysed by cyclic pyranopterin monophosphate synthase: moaC (LA521A_24610).
3) Precursor Z => Molybdopterin. Precursor Z + 2 Thiocarboxy-[sulfur-carrier protein] <=> Molybdopterin + 2 Sulfur-carrier protein (R09395, EC 2.8.1.12). Catalysed by molybdopterin synthase catalytic subunit: LA521A_24590.
4) Molybdopterin => Adenylated molybdopterin. ATP + Molybdopterin <=> Diphosphate + Adenylated molybdopterin (R09726, EC 2.7.7.75). Catalysed by molybdopterin adenylyltransferase: moaB (LA521A_09220).
5) Adenylated molybdopterin => Molybdoenzyme molybdenum cofactor. Adenylated molybdopterin + Molybdate <=> Molybdoenzyme molybdenum cofactor + AMP + H2O (R09735, EC 2.10.1.1). Catalysed by molybdopterin molybdotransferase: LA521A_15720.

## Further reactions
* GTP => 2,5-Diamino-6-(5-phospho-D-ribosylamino)pyrimidin-4(3H)-one. GTP + 4 H2O <=> Formate + 2,5-Diamino-6-(5-phospho-D-ribosylamino)pyrimidin-4(3H)-one + 2 Orthophosphate (R00425, EC 3.5.4.25). Catalysed by 3,4-dihydroxy 2-butanone 4-phosphate synthase / GTP cyclohydrolase II: ribB (LA521A_07260).
* 7,8-Dihydroneopterin 3'-triphosphate => 6-Pyruvoyltetrahydropterin. 7,8-Dihydroneopterin 3'-triphosphate <=> 6-Pyruvoyltetrahydropterin + Triphosphate (R04286, EC 4.2.3.12). Catalysed by 6-pyruvoyltetrahydropterin/6-carboxytetrahydropterin synthase: queD.
* 7,8-Dihydroneopterin => 7,8-Dihydroxanthopterin. 7,8-Dihydroneopterin + Oxygen <=> 7,8-Dihydroxanthopterin + Formate + Glycolaldehyde (R11037, EC 1.13.11.81). Catalysed by 7,8-dihydroneopterin aldolase/epimerase/oxygenase: folB.
* 7,8-Dihydroneopterin <=> 7,8-Dihydromonapterin (R11073, EC 5.1.99.8). Catalysed by 7,8-dihydroneopterin aldolase/epimerase/oxygenase: folB.
* Dihydrofolate <=> Folate. Dihydrofolate + NAD+ <=> Folate + NADH + H+ (R02235, EC 1.5.1.3). Catalysed by dihydrofolate reductase: LA521A_08670.
* Folate => Tetrahydrofolate. Tetrahydrofolate + 2 NAD+ <=> Folate + 2 NADH + 2 H+ (R00937, EC 1.5.1.3). Catalysed by dihydrofolate reductase: LA521A_08670.
* Tetrahydrofolate <=> THF-L-glutamate. ATP + Tetrahydrofolate + L-Glutamate <=> ADP + Orthophosphate + THF-L-glutamate (R00942, EC 6.3.2.17). Catalysed by dihydrofolate synthase / folylpolyglutamate synthase: folC.
* Folate => Tetrahydrofolate. Tetrahydrofolate + 2 NADP+ <=> Folate + 2 NADPH + 2 H+ (R00940, EC 1.5.1.3). Catalysed by dihydrofolate reductase: LA521A_08670.
* Dihydrofolate <=> Folate. Dihydrofolate + NADP+ <=> Folate + NADPH + H+ (R02236, EC 1.5.1.3). Catalysed by dihydrofolate reductase: LA521A_08670.
* Tetrahydrobiopterin => 4a-Hydroxytetrahydrobiopterin. L-Phenylalanine + Tetrahydrobiopterin + Oxygen <=> L-Tyrosine + 4a-Hydroxytetrahydrobiopterin (R07211, EC 1.14.16.1). Catalysed by phenylalanine-4-hydroxylase: phhA (LA521A_00350).
* 4a-Hydroxytetrahydrobiopterin => Dihydrobiopterin. 4a-Hydroxytetrahydrobiopterin <=> Dihydrobiopterin + H2O (R04734, EC 4.2.1.96). Catalysed by 4a-hydroxytetrahydrobiopterin dehydratase: LA521A_20910.
* 7,8-Dihydrobiopterin => Tetrahydrobiopterin. Tetrahydrobiopterin + NADP+ <=> 7,8-Dihydrobiopterin + NADPH + H+ (R11765, EC 1.5.1.3, 1.5.1.33). Catalysed by dihydrofolate reductase: LA521A_08670; pteridine reductase: LA521A_35390.
* Molybdoenzyme molybdenum cofactor => Guanylyl molybdenum cofactor. Molybdoenzyme molybdenum cofactor + GTP <=> Guanylyl molybdenum cofactor + Diphosphate (R11581, EC 2.7.7.77). Catalysed by molybdenum cofactor guanylyltransferase: LA521A_15710.
* Molybdoenzyme molybdenum cofactor => Cytidylyl molybdenum cofactor. Molybdoenzyme molybdenum cofactor + CTP <=> Cytidylyl molybdenum cofactor + Diphosphate (R11582, EC 2.7.7.76). Catalysed by molybdenum cofactor cytidylyltransferase: LA521A_04320.
* 4-Amino-4-deoxychorismate => 4-Aminobenzoate. 4-Amino-4-deoxychorismate <=> 4-Aminobenzoate + Pyruvate (R05553, EC 4.1.3.38). Catalysed by 4-amino-4-deoxychorismate lyase: pabC (LA521A_24380).
* Biopterin => Tetrahydrobiopterin. Tetrahydrobiopterin + 2 NADP+ <=> Biopterin + 2 NADPH + 2 H+ (R01812, EC 1.5.1.33). Catalysed by pteridine reductase: LA521A_35390.
* Biopterin => 7,8-Dihydrobiopterin. 7,8-Dihydrobiopterin + NADP+ <=> Biopterin + NADPH + H+ (R12644, EC 1.5.1.33). Catalysed by pteridine reductase: LA521A_35390.
* Chorismate => 4-Amino-4-deoxychorismate. Chorismate + 2 L-Glutamine + H2O <=> 4-Amino-4-deoxychorismate + 2 L-Glutamate + Ammonia (R12939, EC 2.6.1.123). Catalysed by 4-amino-4-deoxychorismate synthase (2-amino-4-deoxychorismate-forming) component I: LA521A_24390.
* THF-polyglutamate <=> THF-polyglutamate. ATP + THF-polyglutamate(n) + L-Glutamate <=> ADP + Orthophosphate + THF-polyglutamate(n+1) (R04241, EC 6.3.2.17). Catalysed by dihydrofolate synthase / folylpolyglutamate synthase: folC.

## Modules complete in this genome
* Tetrahydrofolate biosynthesis, GTP => THF (M00126)
* Molybdenum cofactor biosynthesis, GTP => molybdenum cofactor (M00880)
* PreQ1 biosynthesis, GTP => 7-Aminomethyl-7-deazaguanine (M00988)
